AMP biosynthesis via de novo pathway in Streptomyces violaceusniger Tu 4113

Class: Purine metabolism. Proteins placed by automatic annotation (unreviewed entries).

Sub-pathway: AMP from IMP
Step 1 of 2: adenylosuccinate synthase (EC 6.3.4.4). Genes: purA (Strvi_0512, G2P9Z9)
  IMP + L-aspartate + GTP = N(6)-(1,2-dicarboxyethyl)-AMP + GDP + phosphate + 2 H(+) [RHEA:15753]
Step 2 of 2: adenylosuccinate lyase (EC 4.3.2.2). Genes: Strvi_3519 (G2P3G0)
  N(6)-(1,2-dicarboxyethyl)-AMP = fumarate + AMP [RHEA:16853]
  (2S)-2-[5-amino-1-(5-phospho-beta-D-ribosyl)imidazole-4-carboxamido]succinate = 5-amino-1-(5-phospho-beta-D-ribosyl)imidazole-4-carboxamide + fumarate [RHEA:23920]
